Gut microbiome atlas model msp_1173c: Pentose phosphate pathway
Organism: unclassified Oscillospiraceae (metagenomic species pangenome msp_1173c)
10 reactions.
The model file names no subsystems; reactions are grouped by the subsystem or pathway that their identifiers have in BiGG, VMH, KEGG or MetaCyc, so a group may be only a fragment of its pathway.

reaction | equation | compartment | EC | gene rule | PMID
rxn00772: ATP:D-ribose 5-phosphotransferase | ATP + D-Ribose -> ADP + ribose-5-phosphate | cytosol | 2.7.1.15 | - | -
rxn00770: ATP:D-ribose-5-phosphate pyrophosphotransferase | ATP + ribose-5-phosphate -> AMP + PRPP | cytosol | 2.7.6.1 | - | -
rxn00778: D-Ribose 1,5-phosphomutase | Ribose 1-phosphate <-> ribose-5-phosphate | cytosol | 5.4.2.2, 5.4.2.7 | - | -
rxn00784: 2-Deoxy-D-ribose-5-phosphate acetaldehyde-lyase | deoxyribose-5-phosphate <-> Acetaldehyde + Glyceraldehyde3-phosphate | cytosol | 4.1.2.4 | - | -
rxn01200: Sedoheptulose-7-phosphate:D-glyceraldehyde-3-phosphate | Glyceraldehyde3-phosphate + Sedoheptulose7-phosphate -> ribose-5-phosphate + D-Xylulose5-phosphate | cytosol | 2.2.1.1 | - | -
rxn01116: D-Ribulose-5-phosphate 3-epimerase | D-Ribulose5-phosphate <-> D-Xylulose5-phosphate | cytosol | 5.1.3.1 | - | -
rxn01333: Sedoheptulose-7-phosphate:D-glyceraldehyde-3-phosphate | Glyceraldehyde3-phosphate + Sedoheptulose7-phosphate <-> D-fructose-6-phosphate + D-Erythrose4-phosphate | cytosol | 2.2.1.2 | - | -
rxn03884: 2-dehydro-3-deoxy-D-gluconate-6-phosphate | 2-Keto-3-deoxy-6-phosphogluconate <-> Pyruvate + Glyceraldehyde3-phosphate | cytosol | 4.1.2.14 | - | -
rxn01987: Deoxyribokinase | ADP + deoxyribose-5-phosphate <-> ATP + Thyminose | cytosol | 2.7.1.15 | - | -
rxn14108: glyceraldehyde ferredoxin oxidoreductase | H2O + D-Glyceraldehyde + Oxidizedferredoxin <-> H+ + Glycerate + Reducedferredoxin | cytosol | 1.2.7.5 | - | -